Phosphatidylglycerol biosynthesis in Rhadina sibilatrix

Class: Phospholipid metabolism. Proteins placed by automatic annotation (unreviewed entries).

Sub-pathway: phosphatidylglycerol from CDP-diacylglycerol
Step 1 of 2: CDP-diacylglycerol--glycerol-3-phosphate 1-phosphatidyltransferase (EC 2.7.8.5). Genes: Pgs1 (RHASIB_R08972, A0A7L2MPT2)
  a CDP-1,2-diacyl-sn-glycerol + sn-glycerol 3-phosphate = a 1,2-diacyl-sn-glycero-3-phospho-(1'-sn-glycero-3'-phosphate) + CMP + H(+) [RHEA:12593]
